Novobiocin biosynthesis - Sutcliffiella horikoshii
KEGG pathway bhk00401
Organism: Sutcliffiella horikoshii (Prokaryotes > Bacteria > Bacilli > Sutcliffiella)
Genes are placed on KEGG's reference pathway by orthology. The organism may not use every step.
Class: Metabolism > Biosynthesis of other secondary metabolites

## Reactions
- L-Tyrosine <=> 3-(4-Hydroxyphenyl)pyruvate. L-Tyrosine + 2-Oxoglutarate <=> 3-(4-Hydroxyphenyl)pyruvate + L-Glutamate (R00734, EC 2.6.1.1, 2.6.1.9). Catalysed by aspartate aminotransferase: B4U37_12620; histidinol-phosphate aminotransferase: B4U37_12760, B4U37_11695.
- Prephenate => 3-(4-Hydroxyphenyl)pyruvate. Prephenate + NAD+ <=> 3-(4-Hydroxyphenyl)pyruvate + CO2 + NADH + H+ (R01728, EC 1.3.1.12). Catalysed by prephenate dehydrogenase: B4U37_12755.
